Methane metabolism in Moraxella catarrhalis BC1
Subsystem of AGORA2 Moraxella catarrhalis BC1, a genome-scale metabolic model of Moraxella catarrhalis BC1, version 2.01. It holds 4 reactions and 2 genes.
Reactions are grouped by the subsystem they have in other AGORA2 strains.

1. alpha,beta-Dihydroxyethyl-TPP:formaldehyde glycolaldehydetransferase (FALDGAT)
   alpha,beta-Dihydroxyethyl-ThDP + formaldehyde <=> glycerone + H+ + Thiamine diphosphate  (cytoplasm)
   Genes: WP_003660356.1

2. D-Xylulose-5-phosphate:formaldehyde glycolaldehydetransferase (X5PGAT)
   formaldehyde + D-xylulose 5-phosphate(2-) <=> glycerone + Glyceraldehyde 3-phosphate  (cytoplasm)
   Genes: WP_003660356.1

3. formaldehyde dehydrogenase (FALDH2), EC 1.1.1, 1.1.1.284
   hydroxymethylglutathione + NAD+ <=> S-formylglutathionate(1-) + H+ + NADH  (cytoplasm)
   Genes: E9Q_RS04995

4. S-(hydroxymethyl)glutathione:NADP+ oxidoreductase (SHMGTyOX), EC 1.1.1.284
   S-(hydroxymethyl)glutathione(1-) + NADP+ <=> S-formylglutathionate(1-) + H+ + NADPH  (cytoplasm)
   Genes: E9Q_RS04995